Gut microbiome atlas model msp_1437: Peptidoglycan biosynthesis
Organism: unclassified Lachnoclostridium (metagenomic species pangenome msp_1437)
7 reactions.
The model file names no subsystems; reactions are grouped by the subsystem or pathway that their identifiers have in BiGG, VMH, KEGG or MetaCyc, so a group may be only a fragment of its pathway.

reaction | equation | compartment | EC | gene rule | PMID
UDP-N-acetylmuramoyl-L-alanyl-D-glutamyl-L-lysine:alanyl-D-alanine | ATP + Ala-Ala + UDP-N-acetylmuramoyl-L-alanyl-D-glutamyl-L-lysine => ADP + Phosphate + H+ + UDP-N-acetylmuramoyl-L-alanyl-D-glutamyl-L-lysyl-D-alanyl-D-alanine | cytosol | 6.3.2.10 | - | -
UDP-N-acetylmuramoyl-L-alanyl-D-glutamyl-L-lysine:alanyl-D-alanine | ATP + Ala-Ala + UDP-N-acetylmuramoyl-L-alanyl-gamma-D-glutamyl-L-lysine => ADP + Phosphate + H+ + UDPMurAc(oyl-L-Ala-D-gamma-Glu-L-Lys-D-Ala-D-Ala) | cytosol | 6.3.2.10 | - | -
UDPMurAc(oyl-L-Ala-D-gamma-Glu-L-Lys-D-Ala-D-Ala):undecaprenyl- | Undecaprenylphosphate + UDPMurAc(oyl-L-Ala-D-gamma-Glu-L-Lys-D-Ala-D-Ala) <=> UMP + MurAc(oyl-L-Ala-D-gamma-Glu-L-Lys-D-Ala-D-Ala)-diphospho- undecaprenol | cytosol | 2.7.8.13 | - | -
UDPMurAc(oyl-L-Ala-D-gamma-Glu-L-Lys-D-Ala-D-Ala):undecaprenyl- | Undecaprenylphosphate + UDP-N-acetylmuramoyl-L-alanyl-D-glutamyl-6-carboxy-L-lysyl-D-alanyl- D-alanine <=> UMP + Undecaprenyl-diphospho-N-acetylmuramoyl-L-alanyl-D-glutamyl-meso-2-6-diaminopimeloyl-D-alanyl-D-alanine | cytosol | 2.7.8.13 | - | -
UDP-N-acetylglucosamine-N-acetylmuramyl-(pentapeptide)pyrophosphoryl-undecaprenol N-acetylglucosamine transferase | UDP-N-acetylglucosamine + Undecaprenyl-diphospho-N-acetylmuramoyl-L-alanyl-D-glutamyl-meso-2-6-diaminopimeloyl-D-alanyl-D-alanine <=> UDP + Undecaprenyl-diphospho-N-acetylmuramoyl--N-acetylglucosamine-L-ala-D-glu-meso-2-6-diaminopimeloyl-D-ala-D-ala | cytosol | 2.4.1.227 | - | -
Undecaprenyl-diphospho-N-acetylmuramoyl-(N-acetylglucosamine)- | ATP + NH3 + Undecaprenyl-diphospho-N-acetylmuramoyl-(N-acetylglucosamine)-L-alanyl-gamma-D-glutamyl-L-lysyl-D-alanyl-D-alanine => ADP + Phosphate + H+ + Undecaprenyl-diphospho-N-acetylmuramoyl-(N-acetylglucosamine)-L-alanyl-D-isoglutaminyl-L-lysyl-D-alanyl-D-alanine | cytosol | 6.3.1.2 | - | -
Undecaprenyl-diphosphate phosphohydrolase | H2O + Bactoprenyl diphosphate => Phosphate + H+ + Undecaprenylphosphate | cytosol | 3.6.1.27 | - | -